MapMan bin: Protein modification > lipidation > glycophosphatidylinositol (GPI) anchor addition > GPI pre-assembly > mannosyltransferase-I complex > stabilizing component PIG-X
Species: Aegilops tauschii
Database: MapMan bin assignment (PLAZA 5.0)
Identifier: 18.3.4.1.3.2
Parent bin: Protein modification > lipidation > glycophosphatidylinositol (GPI) anchor addition > GPI pre-assembly > mannosyltransferase-I complex

Genes assigned to this bin (2):
- AET1Gv20737100
- AET5Gv20178000
